CoA synthesis in Treponema vincentii F0403
Subsystem of AGORA2 Treponema vincentii F0403, a genome-scale metabolic model of Treponema vincentii F0403, version 2.01. It holds 7 reactions and 6 genes.

- apoprotein + CoA → acyl carrier protein + H+ + adenosine 3,5-bismonophosphate(4-) in the cytosol. acyl-carrier protein synthase (EC 2.7.8.7), encoded by acpS [HMPREF1222_RS01655].
- 2-Dehydropantoate + H+ + NADPH ⇌ NADP+ + (R)-Pantoate in the cytosol. 2 dehydropantoate 2 reductase (EC 1.1.1.169), encoded by HMPREF1222_RS05660 or HMPREF1222_RS09225 or HMPREF1222_RS06845.
- ATP + (R)-Pantothenate → D-4-Phosphopantothenate + ADP + H+ in the cytosol. Pantothenate Kinase (EC 2.7.1.33), no gene assigned.
- D-4-Phosphopantothenate + ATP + L-cysteine → N-((R)-4-Phosphopantothenoyl)-L-cysteine + AMP + H+ + Diphosphate in the cytosol. Phosphopantothenate-Cysteine Ligase (EC 6.3.2.-, 6.3.2.5), no gene assigned.
- N-((R)-4-Phosphopantothenoyl)-L-cysteine + H+ → CO2 + Pantetheine 4-phosphate in the cytosol. Phosphopantothenoylcysteine Decarboxylase (EC 4.1.1.36), no gene assigned.
- ATP + H+ + Pantetheine 4-phosphate → Dephospho-CoA + Diphosphate in the cytosol. Phosphopantetheine Adenylyltransferase (Ec 2.7.7.3), encoded by coaD [HMPREF1222_RS06855].
- ATP + Dephospho-CoA → ADP + CoA + H+ in the cytosol. Dephospho Coenzyme A Kinase (EC 2.7.1.24), encoded by coaE [HMPREF1222_RS06950].

Genes: acpS, coaE, HMPREF1222_RS05660, HMPREF1222_RS09225, HMPREF1222_RS06845, coaD